Coenzyme A biosynthesis in Candidatus Hydrogenisulfobacillus filiaventi

Class: Cofactor biosynthesis. Proteins placed by automatic annotation (unreviewed entries).

Sub-pathway: CoA from (R)-pantothenate
Step 1 of 5: pantothenate kinase (EC 2.7.1.33). Genes: coaX (R50_2517, A0A6F8ZJ42)
  (R)-pantothenate + ATP = (R)-4'-phosphopantothenate + ADP + H(+) [RHEA:16373]
Step 3 of 5: phosphopantothenoylcysteine decarboxylase (EC 4.1.1.36); phosphopantothenate--cysteine ligase (CTP) (EC 6.3.2.5). Genes: coaBC (R50_1026, A0A6F8ZGE5)
  N-[(R)-4-phosphopantothenoyl]-L-cysteine + H(+) = (R)-4'-phosphopantetheine + CO2 [RHEA:16793]
  (R)-4'-phosphopantothenate + L-cysteine + CTP = N-[(R)-4-phosphopantothenoyl]-L-cysteine + CMP + diphosphate + H(+) [RHEA:19397]
Step 4 of 5: pantetheine-phosphate adenylyltransferase (EC 2.7.7.3). Genes: coaD (R50_1623, A0A6F8ZH89)
  (R)-4'-phosphopantetheine + ATP + H(+) = 3'-dephospho-CoA + diphosphate [RHEA:19801]
Step 5 of 5: dephospho-CoA kinase (EC 2.7.1.24). Genes: coaE (R50_1133, A0A6F8ZF67)
  3'-dephospho-CoA + ATP = ADP + CoA + H(+) [RHEA:18245]
